Organism: Setaria italica
Source: MapMan bin assignment (PLAZA 5.0)

Reduction-based strategy (1):
Seita.7G111300

Iron (72):
Seita.9G204700 Seita.9G143800 Seita.7G172800 Seita.7G126700 Seita.5G276900 Seita.3G112500 Seita.1G254100 Seita.7G232300 Seita.2G342600 Seita.7G173000 Seita.9G489200 Seita.1G137500 Seita.9G480900 Seita.7G185000 Seita.5G455700 Seita.8G019400 Seita.1G254200 Seita.4G269800 Seita.2G197500 Seita.5G367600 Seita.3G055600 Seita.1G147000 Seita.1G118100 Seita.9G476100 Seita.6G028100
Seita.7G172700 Seita.7G075600 Seita.4G250300 Seita.7G173200 Seita.1G254300 Seita.1G057500 Seita.9G143900 Seita.7G069900 Seita.3G089100 Seita.3G296600 Seita.8G033300 Seita.6G107000 Seita.6G069500 Seita.9G378600 Seita.3G220600 Seita.9G045300 Seita.1G244400 Seita.1G118500 Seita.9G144000 Seita.7G167600 Seita.7G331800 Seita.7G107800 Seita.3G088800 Seita.3G401700 Seita.3G296500
Seita.2G400400 Seita.7G172900 Seita.4G205500 Seita.9G429600 Seita.7G070000 Seita.1G266200 Seita.9G384500 Seita.7G232400 Seita.5G003400 Seita.1G118000 Seita.7G185100 Seita.9G469400 Seita.3G017800 Seita.2G440200 Seita.1G118200 Seita.7G075800 Seita.3G156900 Seita.3G354100 Seita.9G338100 Seita.8G180600 Seita.7G075900 Seita.9G110600

Copper (11):
Seita.1G090200, Seita.5G333000, Seita.1G179500, Seita.5G455700, Seita.3G293100, Seita.7G093300, Seita.5G333200, Seita.3G246000, Seita.9G469400, Seita.2G218500, Seita.8G110600

MapMan bin: Nutrient uptake > metal homeostasis
Identifier: 25.4
Parent bin: Nutrient uptake
Child terms with annotated genes: Nutrient uptake > metal homeostasis > reduction-based strategy uptake (1); Nutrient uptake > metal homeostasis > iron (72); Nutrient uptake > metal homeostasis > copper (11)
